Gut microbiome atlas model msp_0173: One carbon pool by folate
Organism: Christensenellaceae bacterium Phil1 & [Clostridium] sp. CAG:226 (metagenomic species pangenome msp_0173)
10 reactions.
The model file names no subsystems; reactions are grouped by the subsystem or pathway that their identifiers have in BiGG, VMH, KEGG or MetaCyc, so a group may be only a fragment of its pathway.

- NADP + 5-10-Methylenetetrahydrofolate <=> NADPH + 5-10-Methenyltetrahydrofolate in the cytosol. 5,10-methylenetetrahydrofolate:NADP+ oxidoreductase (EC 1.5.1.5), no gene assigned.
- H2O + 5-10-Methenyltetrahydrofolate <=> H+ + 10-Formyltetrahydrofolate in the cytosol. 5,10-Methenyltetrahydrofolate 5-hydrolase(decyclizing) (EC 3.5.4.9, 6.3.4.3), no gene assigned.
- 10-Formyltetrahydrofolate + L-Methionyl-tRNA => H+ + Tetrahydrofolate + N-Formylmethionyl-tRNA in the cytosol. 10-Formyltetrahydrofolate:L-methionyl-tRNA N-formyltransferase (EC 2.1.2.9), no gene assigned.
- ATP + Formate + Tetrahydrofolate => ADP + Phosphate + 10-Formyltetrahydrofolate in the cytosol. Formate:tetrahydrofolate ligase (ADP-forming) (EC 3.5.4.9, 6.3.4.3), no gene assigned.
- 2 NAD + Tetrahydrofolate <=> 2 NADH + 2 H+ + Folate in the cytosol. 5,6,7,8-Tetrahydrofolate:NAD+ oxidoreductase (EC 1.5.1.3), no gene assigned.
- H2O + 5-10-Methenyltetrahydrofolate <=> H+ + 5-Formyltetrahydrofolate in the cytosol. S-Aminomethyldihydrolipoylprotein:(6S)-tetrahydrofolate (EC 2.1.2.10), no gene assigned.
- L-Glutamate + 5-Formyltetrahydrofolate => H+ + Tetrahydrofolate + N-Formyl-L-glutamate in the cytosol. 5-Formyltetrahydrofolate:L-glutamate N-formiminotransferase (EC 2.1.2.5), no gene assigned.
- H2O + 5-10-Methenyltetrahydrofolate + GAR => 2 H+ + Tetrahydrofolate + N-Formyl-GAR in the cytosol. rxn03005 (EC 2.1.2.2), no gene assigned.
- 2 H+ + 5-Formiminotetrahydrofolate => NH3 + 5-10-Methenyltetrahydrofolate in the cytosol. 5-Formiminotetrahydrofolate ammonia-lyase (cyclizing) (EC 4.3.1.4), no gene assigned.
- NADH + H+ + 5-10-Methylenetetrahydrofolate => NAD + 5-Methyltetrahydrofolate in the cytosol. 5-methyltetrahydrofolate:NAD+ oxidoreductase (EC 1.5.1.20), no gene assigned.